MapMan bin: Redox homeostasis > thiol-based redox regulation > peroxiredoxin activities > 1-Cys peroxiredoxin (1-CysPrx)
Species: Oryza sativa Japonica Group
Database: MapMan bin assignment (MapMan store resource 541)
Identifier: 10.4.2.3
Parent bin: Redox homeostasis > thiol-based redox regulation > peroxiredoxin activities

Genes assigned to this bin (2):
- LOC4344045 (1-Cys peroxiredoxin A-like)
- LOC4344046 (1-Cys peroxiredoxin B-like)
